Protein translocation > peroxisome > importomer translocation system > cargo-receptor docking complex > component Pex13
Chenopodium quinoa, MapMan bin assignment (MapMan store resource 546)

Identifier: 23.4.1.2.1
Parent bin: Protein translocation > peroxisome > importomer translocation system > cargo-receptor docking complex

Genes assigned to this bin (2):
- aur62023822-ra
- aur62002363-ra
